Protein lipoylation via endogenous pathway in Vibrio maritimus

Class: Protein modification. Proteins placed by automatic annotation (unreviewed entries).

Sub-pathway: protein N(6)-(lipoyl)lysine from octanoyl-[acyl-carrier-protein]
Step 1 of 2: lipoyl(octanoyl) transferase (EC 2.3.1.181). Genes: lipB (JCM19235_1121, A0A090RWC9), lipB (JCM19240_6372, A0A090SYT6)
  octanoyl-[ACP] + L-lysyl-[protein] = N(6)-octanoyl-L-lysyl-[protein] + holo-[ACP] + H(+) [RHEA:17665]
Step 2 of 2: lipoyl synthase (EC 2.8.1.8). Genes: lipA (JCM19240_6371, A0A090T2J1)
  [[Fe-S] cluster scaffold protein carrying a second [4Fe-4S](2+) cluster] + N(6)-octanoyl-L-lysyl-[protein] + 2 oxidized [2Fe-2S]-[ferredoxin] + 2 S-adenosyl-L-methionine + 4 H(+) = [[Fe-S] cluster scaffold protein] + N(6)-[(R)-dihydrolipoyl]-L-lysyl-[protein] + 4 Fe(3+) + 2 hydrogen sulfide + 2 5'-deoxyadenosine + 2 L-methionine + 2 reduced [2Fe-2S]-[ferredoxin] [RHEA:16585]
